Organism: Oryza sativa ssp. japonica
Source: MapMan bin assignment (PLAZA 5.0)

Genes assigned to this bin (1):
- LOC4352659 (putative disease resistance protein At5g47280)

MapMan bin: External stimuli response > pathogen > effector-triggered immunity (ETI) network > TNL-mediated effector-triggered immunity > regulatory protein (ADR)
Identifier: 26.9.2.1.2
Parent bin: External stimuli response > pathogen > effector-triggered immunity (ETI) network > TNL-mediated effector-triggered immunity
